Galactose metabolism in Anaerolinea thermophila UNI-1

Class: Carbohydrate metabolism. Proteins placed by automatic annotation (unreviewed entries).

Member: UDP-glucose--hexose-1-phosphate uridylyltransferase (EC 2.7.7.12). Genes: galT (ANT_13380, E8N4K6)
  alpha-D-galactose 1-phosphate + UDP-alpha-D-glucose = alpha-D-glucose 1-phosphate + UDP-alpha-D-galactose [RHEA:13989]
Member: UDP-glucose 4-epimerase (EC 5.1.3.2). Genes: galE (ANT_29570, E8N236)
  UDP-alpha-D-glucose = UDP-alpha-D-galactose [RHEA:22168]
